Methionine Metabolism in Alicycliphilus denitrificans K601
Subsystem of EMBL GEMs Alicycliphilus denitrificans K601, a genome-scale metabolic model of Alicycliphilus denitrificans K601. It holds 16 reactions and 15 genes.
The model file names no subsystems; reactions are grouped by the subsystem or pathway that their identifiers have in BiGG, VMH, KEGG or MetaCyc, so a group may be only a fragment of its pathway.

1. Homoserine O trans acetylase, EC 2.3.1.31
   Acetyl-CoA + L-Homoserine ⇌ CoA + O Acetyl L homoserine  (cytosol)
   Genes: WP_013518764.1 or (WP_013521129.1 and WP_013521130.1)

2. O acetylhomoserine  thiol  lyase, EC 2.5.1.49
   Hydrogen sulfide + O Acetyl L homoserine → Acetate + H+ + L-Homocysteine  (cytosol)
   Genes: WP_013518764.1 or WP_013519428.1

3. Adenosylhomocysteinase, EC 3.3.1.1
   S-Adenosyl-L-homocysteine + H2O ⇌ Adenosine + L-Homocysteine  (cytosol)
   Genes: WP_013517598.1

4. Methionine synthase, EC 2.1.1.13
   5-Methyltetrahydrofolate + L-Homocysteine → H+ + L-Methionine + 5,6,7,8-Tetrahydrofolate  (cytosol)
   Genes: WP_013722046.1 or WP_041701223.1

5. Methionine adenosyltransferase, EC 2.5.1.6
   ATP + H2O + L-Methionine → S-Adenosyl-L-methionine + Phosphate + Diphosphate  (cytosol)
   Genes: WP_013517714.1

6. Cytosine 5 methyltransferase, EC 2.1.1.37
   S-Adenosyl-L-methionine + Cytosine ⇌ S-Adenosyl-L-homocysteine + H+ + 5-Methylcytosine  (cytosol)

7. S-adenosylhomocysteine nucleosidase, EC 3.2.2.9
   S-Adenosyl-L-homocysteine + H2O → Adenine + S-Ribosyl-L-homocysteine  (cytosol)
   Genes: WP_013520896.1

8. Methionine oxidation (spontaneous)
   Hydrogen peroxide + L-Methionine → H2O + L-Methionine Sulfoxide  (cytosol)
   Genes: none (spontaneous)

9. L-methionine-S-oxide reductase, EC 1.8.4.14
   L-Methionine Sulfoxide + Reduced thioredoxin → H2O + L-Methionine + Oxidized thioredoxin  (cytosol)
   Genes: WP_013518449.1

10. Methionine oxidation 2 (spontaneous)
   Hydrogen peroxide + L-Methionine → H2O + L-methionine-R-sulfoxide  (cytosol)
   Genes: none (spontaneous)

11. L-methionine-R-sulfoxide reductase, EC 1.8.4.14
   L-methionine-R-sulfoxide + Reduced thioredoxin → H2O + L-Methionine + Oxidized thioredoxin  (cytosol)
   Genes: WP_013518449.1 or (WP_013518597.1 and WP_013722591.1) or (WP_013519303.1 and WP_013722591.1) or (WP_013520872.1 and WP_013722591.1)

12. METS, EC 2.1.1.13
   5-Methyltetrahydrofolate + L-Homocysteine → L-Methionine + 5,6,7,8-Tetrahydrofolate  (cytosol)
   Genes: WP_013722046.1 or WP_041701223.1

13. Homoserine O-succinyltransferase, EC 2.3.1.46
   L-Homoserine + Succinyl-CoA → CoA + O-Succinyl-L-homoserine  (cytosol)

14. O-succinylhomoserine lyase (L-cysteine), EC 2.5.1.48
   L-Cysteine + O-Succinyl-L-homoserine → L-Cystathionine + H+ + Succinate  (cytosol)
   Genes: WP_013518764.1

15. Cystathionine b-lyase, EC 4.4.1.8
   L-Cystathionine + H2O → L-Homocysteine + Ammonium + Pyruvate  (cytosol)
   Genes: WP_013518764.1 or WP_013519368.1

16. O-succinylhomoserine lyase (H2S), EC 2.5.1.48
   Hydrogen sulfide + O-Succinyl-L-homoserine → H+ + L-Homocysteine + Succinate  (cytosol)
   Genes: WP_013518764.1